Organism: Aptenodytes forsteri. Proteins placed by automatic annotation (unreviewed entries).

Sub-pathway: 5-aminolevulinate from glycine
Step 1 of 1: 5-aminolevulinate synthase (EC 2.3.1.37). Genes: AS27_11581 (A0A087QT99)
  succinyl-CoA + glycine + H(+) = 5-aminolevulinate + CO2 + CoA [RHEA:12921]

Sub-pathway: coproporphyrinogen-III from 5-aminolevulinate
Step 1 of 4: porphobilinogen synthase (EC 4.2.1.24). Genes: AS27_11494 (A0A087RAG2)
  2 5-aminolevulinate = porphobilinogen + 2 H2O + H(+) [RHEA:24064]
Step 2 of 4: hydroxymethylbilane synthase (EC 2.5.1.61). Genes: AS27_04208 (A0A087QHE5)
  4 porphobilinogen + H2O = hydroxymethylbilane + 4 NH4(+) [RHEA:13185]
Step 3 of 4: uroporphyrinogen-III synthase (EC 4.2.1.75). Genes: AS27_02860 (A0A087QZP7)
  hydroxymethylbilane = uroporphyrinogen III + H2O [RHEA:18965]
Step 4 of 4: uroporphyrinogen decarboxylase (EC 4.1.1.37). Genes: AS27_00933 (A0A087RHK3)
  uroporphyrinogen III + 4 H(+) = coproporphyrinogen III + 4 CO2 [RHEA:19865]
  uroporphyrinogen I + 4 H(+) = coproporphyrinogen I + 4 CO2 [RHEA:31239]

Sub-pathway: protoporphyrinogen-IX from coproporphyrinogen-III (O2 route)
Step 1 of 1: coproporphyrinogen oxidase (EC 1.3.3.3). Genes: AS27_13058 (A0A087QLA5)
  coproporphyrinogen III + O2 + 2 H(+) = protoporphyrinogen IX + 2 CO2 + 2 H2O [RHEA:18257]

Pathway: protoporphyrin-IX biosynthesis (porphyrin-containing compound metabolism) in Aptenodytes forsteri.
